Alpha-ribazole biosynthesis in Halorhodospira halophila SL1

Class: Nucleoside biosynthesis. Proteins placed by automatic annotation (unreviewed entries).

Sub-pathway: alpha-ribazole from 5,6-dimethylbenzimidazole
Step 1 of 2: nicotinate-nucleotide--dimethylbenzimidazole phosphoribosyltransferase (EC 2.4.2.21). Genes: cobT (Hhal_1854, A1WY56)
  5,6-dimethylbenzimidazole + nicotinate beta-D-ribonucleotide = alpha-ribazole 5'-phosphate + nicotinate + H(+) [RHEA:11196]
